Quorum sensing - Candidatus Moranella endobia PCIT
KEGG pathway men02024
Organism: Candidatus Moranella endobia PCIT (Prokaryotes > Bacteria > Enterobacteria > Moranella)
Projected from a reference pathway through KEGG orthologs, so not all of it need apply to this organism.
Only part of this genome's gene assignments is listed here.
Class: Cellular Processes > Cellular community - prokaryotes

Quorum sensing (QS) is a regulatory system that allows bacteria to share information about cell density and adjust gene expression accordingly. All QS bacteria produce and release chemical signal molecules called autoinducers (AIs) that increase in concentration as a function of cell density. The most commonly studied AIs belong to one of the following three categories: acylated homoserine lactones, also referred to as AI-1, used by Gram-negative bacteria; peptide signals, used by Gram-positive bacteria; and AI-2, used by both Gram-negative and Gram-positive bacteria. QS can be divided into at least 4 steps: production of AIs by the bacterial cell; release of AIs, either actively or passively, into the surrounding environment; recognition of AIs by specific receptors; and leading to changes in gene regulation once they exceed a threshold concentration. The processes controlled by QS include virulence, competence, conjugation, antibiotic production, motility, sporulation, and biofilm formation.

Genes:
* trpE (MEPCIT_110): anthranilate synthase component I [K01657; EC 4.1.3.27]
* trpG (MEPCIT_111): putative glutamine amidotransferase of anthranilate synthase [K01658; EC 4.1.3.27]
* secA (MEPCIT_224): preprotein translocase subunit SecA [K03070; EC 7.4.2.8]
* secE (MEPCIT_437): preprotein translocase subunit SecE [K03073]
* secG (MEPCIT_302): preprotein translocase subunit SecG [K03075]
* secY (MEPCIT_409): preprotein translocase subunit SecY [K03076]
* ffh (MEPCIT_321): signal recognition particle protein [K03106; EC 3.6.5.4]
* ftsY (MEPCIT_249): fused signal recognition particle receptor [K03110]
* yidC (MEPCIT_013): YidC/Oxa1 family membrane protein insertase [K03217]
* hfq (MEPCIT_092): RNA-binding protein Hfq [K03666]
